# Chromatin organisation > DNA methylation > RNA-independent DNA methylation > BRAT1-BRP1 anti-silencing regulator complex > component BRAT1

Organism: Glycine max
Source: MapMan bin assignment (PLAZA 5.0)

Genes assigned to this bin (2):
- LOC100783127 (ATPase family AAA domain-containing protein At1g05910)
- LOC100787765 (ATPase family AAA domain-containing protein At1g05910)

Identifier: 12.5.2.6.1
Parent bin: Chromatin organisation > DNA methylation > RNA-independent DNA methylation > BRAT1-BRP1 anti-silencing regulator complex
